A KEGG organism pathway
Organism: Alicyclobacillus sp. SO9 (Prokaryotes > Bacteria > Bacilli > Alicyclobacillus)
Derived from the reference map by orthology, which does not show that the pathway is active here.
Only part of this genome's gene assignments is listed here.

Reactions:
  1-Hydroxymethylnaphthalene => 1-Naphthaldehyde. 1-Hydroxymethylnaphthalene + NAD+ <=> 1-Naphthaldehyde + NADH + H+ (R06917, EC 1.1.1.1). Catalysed by alcohol dehydrogenase, propanol-preferring: GI364_12595.
  (2-Naphthyl)methanol => 2-Naphthaldehyde. (2-Naphthyl)methanol + NAD+ <=> 2-Naphthaldehyde + NADH + H+ (R06927, EC 1.1.1.1). Catalysed by alcohol dehydrogenase, propanol-preferring: GI364_12595.

This pathway is Naphthalene degradation - Alicyclobacillus sp. SO9.
KEGG pathway alic00626
Class: Metabolism > Xenobiotics biodegradation and metabolism
